Organism: Homo sapiens
Evidence: text mining, prediction, high-throughput screens or automatic expansion of pathway diagrams; not curated as such by hand

Text-mined or predicted regulation:
- Transcription factors without a cited paper, each regulates transcription of [this gene product]: CEBPA, E2F4, ETS1, FOXA1, GATA2, HNF4A, MITF, TAL1, TFAP2C [PAZAR, DoRothEA confidence D]; CTCF [ARACNe-GTEx, PAZAR, DoRothEA confidence D]

Target: NEK4
Identifier: P51957
Protein name: Serine/threonine-protein kinase Nek4